AMP biosynthesis via de novo pathway in Mesembrinibis cayennensis

Class: Purine metabolism. Proteins placed by automatic annotation (unreviewed entries).

Sub-pathway: AMP from IMP
Step 1 of 2: adenylosuccinate synthase (EC 6.3.4.4). Genes: Adssl1a (MESCAY_R08169, A0A7L0PLL3)
  IMP + L-aspartate + GTP = N(6)-(1,2-dicarboxyethyl)-AMP + GDP + phosphate + 2 H(+) [RHEA:15753]
Step 2 of 2: adenylosuccinate lyase (EC 4.3.2.2). Genes: Adsl (MESCAY_R07847, A0A7L0PFY4)
  (2S)-2-[5-amino-1-(5-phospho-beta-D-ribosyl)imidazole-4-carboxamido]succinate = 5-amino-1-(5-phospho-beta-D-ribosyl)imidazole-4-carboxamide + fumarate [RHEA:23920]
  N(6)-(1,2-dicarboxyethyl)-AMP = fumarate + AMP [RHEA:16853]
